Pathway: Starch and sucrose metabolism - Streptococcus gallolyticus UCN34
KEGG pathway sga00500
Organism: Streptococcus gallolyticus UCN34 (Prokaryotes > Bacteria > Bacilli > Streptococcus)
Derived from the reference map by orthology, which does not show that the pathway is active here.
Class: Metabolism > Carbohydrate metabolism

Glycogen biosynthesis, glucose-1P => glycogen/starch (module M00854, complete in this genome):
1. D-Glucose 1-phosphate => UDP-glucose. UTP + D-Glucose 1-phosphate <=> Diphosphate + UDP-glucose (R00289, EC 2.7.7.9). Catalysed by UTP--glucose-1-phosphate uridylyltransferase: galU (GALLO_2093).
2. UDP-glucose => Amylose. Reaction R00292. No gene is listed for this step.
3. From the substrate of step 1: D-Glucose 1-phosphate => ADP-glucose. ATP + D-Glucose 1-phosphate <=> Diphosphate + ADP-glucose (R00948, EC 2.7.7.27). Catalysed by glucose-1-phosphate adenylyltransferase: GALLO_0783, GALLO_0784.
4. ADP-glucose => Amylose. ADP-glucose + Amylose <=> ADP + Amylose (R02421, EC 2.4.1.21). Catalysed by starch synthase: GALLO_0785.
5. Amylose <=> Starch (R02110, EC 2.4.1.18). Catalysed by 1,4-alpha-glucan branching enzyme: GALLO_0782.

Glycogen degradation, glycogen => glucose-6P (module M00855, complete in this genome):
1. Starch => D-Glucose 1-phosphate. Starch + Orthophosphate <=> Amylose + D-Glucose 1-phosphate (R02111, EC 2.4.1.1). Catalysed by glycogen phosphorylase: GALLO_0786, GALLO_1396; 4-alpha-glucanotransferase: GALLO_1397; pullulanase: GALLO_0781.
2. D-Glucose 1-phosphate <=> D-Glucose 6-phosphate (R08639, EC 5.4.2.2). Catalysed by phosphoglucomutase: GALLO_1123.

Further reactions:
* D-Glucose => D-Glucose 6-phosphate. ATP + D-Glucose <=> ADP + D-Glucose 6-phosphate (R00299, EC 2.7.1.2). Catalysed by glucokinase: glcK (GALLO_0594).
* beta-D-Glucose 1-phosphate <=> D-Glucose 6-phosphate (R11310, EC 5.4.2.6). Catalysed by beta-phosphoglucomutase: GALLO_1595.
* D-Glucose 6-phosphate <=> D-Fructose 6-phosphate (R00771, EC 5.3.1.9). Catalysed by glucose-6-phosphate isomerase: pgi (GALLO_2098).
* alpha,alpha'-Trehalose 6-phosphate => D-Glucose + D-Glucose 6-phosphate. H2O + alpha,alpha'-Trehalose 6-phosphate <=> D-Glucose + D-Glucose 6-phosphate (R00837, EC 3.2.1.93). Catalysed by trehalose-6-phosphate hydrolase: GALLO_2174.
* alpha,alpha-Trehalose => alpha,alpha'-Trehalose 6-phosphate. alpha,alpha-Trehalose + Protein N(pi)-phospho-L-histidine <=> alpha,alpha'-Trehalose 6-phosphate + Protein histidine (R02780, EC 2.7.1.201). Catalysed by trehalose PTS system EIIBC or EIIBCA component: GALLO_2175.
* Cellobiose => 6-Phospho-beta-D-glucosyl-(1,4)-D-glucose. Protein N(pi)-phospho-L-histidine + Cellobiose <=> Protein histidine + 6-Phospho-beta-D-glucosyl-(1,4)-D-glucose (R11172, EC 2.7.1.205). Catalysed by cellobiose PTS system EIIA component: GALLO_0154, GALLO_0919, GALLO_1211; cellobiose PTS system EIIB component: GALLO_0153, GALLO_0918, GALLO_1213; cellobiose PTS system EIIC component: GALLO_0156, GALLO_0916, GALLO_1209.
* 6-Phospho-beta-D-glucosyl-(1,4)-D-glucose => D-Glucose 6-phosphate + D-Glucose. 6-Phospho-beta-D-glucosyl-(1,4)-D-glucose + H2O <=> D-Glucose + D-Glucose 6-phosphate (R00839, EC 3.2.1.86). Catalysed by 6-phospho-beta-glucosidase: GALLO_0155, GALLO_0406, GALLO_0917, GALLO_1003, GALLO_1022, GALLO_1201, GALLO_1217, GALLO_1619, GALLO_1851.
* Cellulose => Cellodextrin. Cellulose + H2O <=> Cellulose + Cellodextrin (R11307, EC 3.2.1.4). Catalysed by endoglucanase: GALLO_0330.
* Cellodextrin <=> Cellobiose (R11308, EC 3.2.1.4). Catalysed by endoglucanase: GALLO_0330.
* Starch <=> Dextrin + Maltose (R02112, EC 3.2.1.1, 3.2.1.133). Catalysed by alpha-amylase: GALLO_1043, amyE (GALLO_1632); cyclomaltodextrinase / maltogenic alpha-amylase / neopullulanase: GALLO_0753.
* Maltose => Maltose 6'-phosphate. Protein N(pi)-phospho-L-histidine + Maltose <=> Protein histidine + Maltose 6'-phosphate (R04111, EC 2.7.1.208). Catalysed by maltose PTS system EIICB or EIICBA component: GALLO_0149.
* Maltose 6'-phosphate => Maltose. Maltose 6'-phosphate + H2O <=> Maltose + Orthophosphate (R10486, EC 3.1.3.90). Catalysed by maltose 6'-phosphate phosphatase: GALLO_0150.
* Maltose => D-Glucose + Amylose. Amylose + n D-Glucose <=> n Maltose (R05196, EC 2.4.1.25). Catalysed by 4-alpha-glucanotransferase: GALLO_1397.
* Starch <=> Cyclomaltodextrin (R11260, EC 2.4.1.19). Catalysed by cyclomaltodextrin glucanotransferase: GALLO_0757.
* Cyclomaltodextrin => Maltodextrin. Cyclomaltodextrin + H2O <=> Maltodextrin (R03122, EC 3.2.1.54). Catalysed by cyclomaltodextrinase / maltogenic alpha-amylase / neopullulanase: GALLO_0753.
* Maltodextrin => Maltose. Maltodextrin + H2O <=> Maltose (R11262, EC 3.2.1.1, 3.2.1.133). Catalysed by alpha-amylase: GALLO_1043, amyE; cyclomaltodextrinase / maltogenic alpha-amylase / neopullulanase: GALLO_0753.
* Sucrose => D-Glucose + D-Fructose. Sucrose + H2O <=> D-Fructose + D-Glucose (R00801, EC 3.2.1.26). Catalysed by beta-fructofuranosidase: GALLO_1893.
* D-Fructose => D-Fructose 6-phosphate. ATP + D-Fructose <=> ADP + D-Fructose 6-phosphate (R00760, EC 2.7.1.4). Catalysed by fructokinase: GALLO_1891.
* Sucrose <=> D-Fructose + D-Glucose 1-phosphate. Sucrose + Orthophosphate <=> D-Fructose + D-Glucose 1-phosphate (R00803, EC 2.4.1.7). Catalysed by sucrose phosphorylase: GALLO_0195.
* Sucrose => Sucrose 6-phosphate. Sucrose + Protein N(pi)-phospho-L-histidine <=> Sucrose 6-phosphate + Protein histidine (R00811, EC 2.7.1.211). Catalysed by sucrose PTS system EIIBCA or EIIBC component: GALLO_1892.
* Sucrose 6-phosphate => D-Fructose + D-Glucose 6-phosphate. Sucrose 6-phosphate + H2O <=> D-Fructose + D-Glucose 6-phosphate (R03921, EC 3.2.1.26). Catalysed by beta-fructofuranosidase: GALLO_1893.
* Sucrose => D-Fructose + Dextran. Sucrose + Dextran <=> D-Fructose + Dextran (R02120, EC 2.4.1.5). Catalysed by dextransucrase: gtfA (GALLO_1055), gtfB (GALLO_1057).

Modules complete in this genome:
* Glycogen degradation, glycogen => glucose-6P (M00855)
* Glycogen biosynthesis, glucose-1P => glycogen/starch (M00854)
